Streptomyces fradiae ATCC 10745 = DSM 40063

Carbohydrate-active enzymes of this genome, by CAZy family (locus or protein name [GenBank protein]).
Taxonomy ID: 1319510
Lineage: cellular organisms; Bacteria; Bacillati; Actinomycetota; Actinomycetes; Kitasatosporales; Streptomycetaceae; Streptomyces; Streptomyces fradiae
Glycoside Hydrolases (GH) in 73 proteins; GlycosylTransferases (GT) in 56 proteins; Polysaccharide Lyases (PL) in 5 proteins; Carbohydrate Esterases (CE) in 9 proteins; Auxiliary Activitys (AA) in 1 proteins; Carbohydrate-Binding Modules (CBM) in 44 proteins

GH1
  CP974_01750 (fragment) [QEV10943.1]
  CP974_23855 [QEV14513.1]
GH2
  CP974_01775 [QEV10947.1]
GH3
  CP974_10090 [QEV12319.1]
  CP974_02335 [QEV11033.1]
  CP974_20875 [QEV14036.1]
  CP974_08740 [QEV12095.1]
GH3+CBM6
  CP974_00755 [QEV10791.1]
GH4
  CP974_09725 [QEV15635.1]
  CP974_26685 [QEV14965.1]
GH5
  CP974_21045 [QEV14063.1]
  CP974_28155 [QEV16092.1]
GH5+CBM2
  CP974_01765 [QEV10945.1]
GH5+CBM3
  CP974_01435 [QEV15437.1]
GH10+CBM13
  CP974_02345 [QEV11035.1]
GH13
  CP974_07645 [QEV11917.1]
  CP974_21735 [QEV15923.1]
  CP974_02610 [QEV11081.1]
GH13+CBM20
  CP974_07615 [QEV11913.1]
GH13+CBM41+CBM41+CBM48+GH13
  CP974_07610 (PulA) [QEV11912.1]
GH15
  CP974_05210 [QEV11511.1]
  CP974_05540 [QEV11560.1]
GH18
  CP974_01655 [QEV10926.1]
GH18+CBM5
  CP974_03655 [QEV15499.1]
GH20
  CP974_10925 [QEV12456.1]
  CP974_19120 [QEV15861.1]
GH23
  CP974_13915 [QEV15747.1]
GH25
  CP974_28075 [QEV15185.1]
GH31
  CP974_03395 [QEV11210.1]
  CP974_04765 [QEV11443.1]
GH42
  CP974_00780 [QEV10795.1]
GH43+CBM35
  CP974_28230 [QEV16095.1]
GH43+CBM91
  CP974_05750 [QEV15551.1]
  CP974_02340 [QEV11034.1]
GH44+CBM2
  CP974_00265 [QEV10711.1]
GH64
  CP974_23825 [QEV14508.1]
GH65
  CP974_25570 [QEV14782.1]
GH71
  CP974_28280 [QEV16096.1]
GH74
  CP974_00775 [QEV10794.1]
GH77
  CP974_02510 (MalQ) [QEV11062.1]
  CP974_09680 (MalQ) [QEV12252.1]
GH81
  CP974_23830 [QEV14509.1]
GH84+CBM32
  CP974_09690 [QEV12254.1]
GH95
  CP974_00785 [QEV15417.1]
GH109
  CP974_02555 [QEV11071.1]
GH171
  CP974_04855 [QEV11456.1]
GH176
  CP974_23295 [QEV14430.1]
GH178
  CP974_07985 [QEV11963.1]
GHnc
  CP974_16665 [QEV13353.1]
  CP974_08040 [QEV11972.1]
  CP974_20535 [QEV13981.1]
  CP974_03060 [QEV11156.1]
  CP974_06610 [QEV11745.1]
  CP974_05355 [QEV11530.1]
  CP974_05895 [QEV11618.1]
  CP974_19930 [QEV13879.1]
GHnc+CBM50
  CP974_11690 [QEV12569.1]
  CP974_05105 [QEV11497.1]
  CP974_27735 [QEV15127.1]
GT1
  CP974_02905 [QEV11130.1]
  CP974_12615 [QEV12710.1]
  CP974_19545 [QEV13821.1]
  CP974_00530 [QEV15413.1]
  CP974_28790 [QEV15291.1]
GT2
  CP974_19270 [QEV13775.1]
  CP974_01870 [QEV10963.1]
  CP974_00650 [QEV10771.1]
  CP974_29425 [QEV16133.1]
  CP974_11340 [QEV15676.1]
  CP974_09365 [QEV12194.1]
  CP974_01150 [QEV10851.1]
  CP974_09420 [QEV12205.1]
  CP974_03530 [QEV11231.1]
  CP974_01130 [QEV10848.1]
  CP974_00210 [QEV15402.1]
  CP974_11720 [QEV15689.1]
GT4
  NemD [CAH05100.1]
  SfrF04.10 (NeoF) [CAF33320.1]
  CP974_08000 [QEV11966.1]
  CP974_16540 [QEV13333.1]
  CP974_11460 [QEV15682.1]
  CP974_04030 [QEV11319.1]
  CP974_05220 [QEV11513.1]
  CP974_07250 [QEV15584.1]
  CP974_09380 [QEV12197.1]
  CP974_13625 (MshA) [QEV12875.1]
  CP974_09395 [QEV12200.1]
  CP974_01175 [QEV10855.1]
  CP974_05075 [QEV11493.1]
  CP974_20520 [QEV13978.1]
  CP974_16650 [QEV13350.1]
  CP974_02285 [QEV11024.1]
GT5
  CP974_02440 [QEV11050.1]
GT9
  CP974_01140 [QEV10849.1]
  CP974_01145 (fragment) [QEV10850.1]
GT20
  CP974_13375 [QEV12834.1]
GT28
  CP974_07000 (MurG) [QEV11811.1]
GT35
  CP974_21740 [QEV14173.1]
GT39
  CP974_11990 [QEV12616.1]
GT51
  CP974_16320 [QEV13300.1]
  CP974_14985 [QEV13074.1]
  CP974_10650 [QEV15655.1]
  CP974_19975 [QEV13887.1]
GT81
  CP974_13370 [QEV12833.1]
GT87
  CP974_09245 [QEV12174.1]
GT119
  CP974_07005 (FtsW) [QEV15578.1]
  CP974_09475 (RodA) [QEV12215.1]
  CP974_14740 [QEV13035.1]
  CP974_21225 [QEV14093.1]
GT121
  CP974_16635 [QEV13348.1]
GTnc
  CP974_09385 (fragment) [QEV12198.1]
  CP974_26905 [QEV15001.1]
  CP974_11265 [QEV12506.1]
  CP974_01170 [QEV10854.1]
  CP974_02515 [QEV11063.1]
PL1
  CP974_00255 [QEV10710.1]
  CP974_05730 [QEV15550.1]
  CP974_15650 [QEV13188.1]
PL3
  CP974_02665 [QEV11091.1]
CE1
  CP974_28670 [QEV15270.1]
CE4
  CP974_27825 [QEV16087.1]
  CP974_29050 [QEV15332.1]
CE7
  CP974_28150 [QEV15199.1]
CE8
  CP974_27405 (fragment) [QEV15077.1]
CE9
  CP974_13405 (NagA) [QEV12840.1]
CE12
  CP974_05735 [QEV11592.1]
CE14
  CP974_20305 (MshB) [QEV13944.1]
  CP974_19720 (McA) [QEV13847.1]
AA10
  CP974_00630 [QEV10768.1]
CBM2+GH18
  CP974_21460 [QEV14126.1]
CBM2+GH48
  CP974_10385 [QEV12369.1]
CBM2+GH6
  CP974_10390 [QEV12370.1]
CBM4+GH9+CBM2
  CP974_00260 [QEV15404.1]
CBM5+GH19
  CP974_16130 [QEV13273.1]
CBM12
  SfrF04.20c [CAF33330.1]
  CP974_17740 [QEV13523.1]
CBM13
  CP974_27025 [QEV15020.1]
  CP974_24570 [QEV15995.1]
  CP974_15560 [QEV13172.1]
  CP974_19995 [QEV13890.1]
CBM13+GH62
  CP974_02305 [QEV11028.1]
CBM16+GH18
  CP974_19830 [QEV13864.1]
  CP974_22695 [QEV14329.1]
CBM20
  CP974_23795 [QEV15975.1]
CBM25+CBM25+GH13
  CP974_27670 [QEV15119.1]
CBM32
  CP974_25605 [QEV16021.1]
CBM35
  CP974_13420 [QEV12843.1]
CBM35+PL9
  CP974_10055 [QEV12315.1]
CBM48+GH13
  CP974_25050 (GlgX) [QEV14704.1]
  CP974_21770 (GlgX) [QEV15925.1]
  CP974_21720 (GlgB) [QEV14171.1]
  CP974_25035 (TreZ) [QEV14702.1]
CBM50
  CP974_26970 [QEV15011.1]
  CP974_11695 [QEV12570.1]
  CP974_28550 [QEV15256.1]
CBM50+GHnc
  CP974_01475 [QEV10895.1]